Pathway: Pyruvate metabolism - Lactiplantibacillus brownii
KEGG pathway lbs00620
Organism: Lactiplantibacillus brownii (Prokaryotes > Bacteria > Bacilli > Lactiplantibacillus)
Genes are placed on KEGG's reference pathway by orthology. The organism may not use every step.
Only part of this genome's gene assignments is listed here.
Class: Metabolism > Carbohydrate metabolism

Pyruvate oxidation, pyruvate => acetyl-CoA (module M00307, complete in this genome):
1. Pyruvate + Thiamin diphosphate => 2-(alpha-Hydroxyethyl)thiamine diphosphate. Pyruvate + Thiamin diphosphate <=> 2-(alpha-Hydroxyethyl)thiamine diphosphate + CO2 (R00014, EC 1.2.4.1). Catalysed by pyruvate dehydrogenase E1 component subunit alpha: pdhA (MH1LPH_15940); pyruvate dehydrogenase E1 component subunit beta: pdhB (MH1LPH_15930).
2. 2-(alpha-Hydroxyethyl)thiamine diphosphate + Enzyme N6-(lipoyl)lysine <=> [Dihydrolipoyllysine-residue acetyltransferase] S-acetyldihydrolipoyllysine + Thiamin diphosphate (R03270, EC 1.2.4.1). Catalysed by pyruvate dehydrogenase E1 component subunit alpha: pdhA; pyruvate dehydrogenase E1 component subunit beta: pdhB.
3. [Dihydrolipoyllysine-residue acetyltransferase] S-acetyldihydrolipoyllysine <=> Acetyl-CoA + Enzyme N6-(dihydrolipoyl)lysine. Acetyl-CoA + Enzyme N6-(dihydrolipoyl)lysine <=> CoA + [Dihydrolipoyllysine-residue acetyltransferase] S-acetyldihydrolipoyllysine (R02569, EC 2.3.1.12). Catalysed by pyruvate dehydrogenase E2 component (dihydrolipoyllysine-residue acetyltransferase): pdhC (MH1LPH_15920).
Alternative to steps 1-3: Pyruvate => Acetyl-CoA. Pyruvate + CoA + NAD+ <=> Acetyl-CoA + CO2 + NADH + H+ (R00209, EC 1.2.1.104). Catalysed by pyruvate dehydrogenase E1 component subunit alpha: pdhA; pyruvate dehydrogenase E1 component subunit beta: pdhB; dihydrolipoyl dehydrogenase: pdhD (MH1LPH_15910); pyruvate dehydrogenase E2 component (dihydrolipoyllysine-residue acetyltransferase): pdhC.
4. Enzyme N6-(dihydrolipoyl)lysine <=> Enzyme N6-(lipoyl)lysine. Enzyme N6-(dihydrolipoyl)lysine + NAD+ <=> Enzyme N6-(lipoyl)lysine + NADH + H+ (R07618, EC 1.8.1.4). Catalysed by dihydrolipoyl dehydrogenase: pdhD.

Phosphate acetyltransferase-acetate kinase pathway, acetyl-CoA => acetate (module M00579, complete in this genome):
1. Acetyl-CoA <=> Acetyl phosphate. Acetyl-CoA + Orthophosphate <=> CoA + Acetyl phosphate (R00230, EC 2.3.1.8). Catalysed by phosphate acetyltransferase: pta (MH1LPH_06250).
2. Acetyl phosphate <=> Acetate. ATP + Acetate <=> ADP + Acetyl phosphate (R00315, EC 2.7.2.1). Catalysed by acetate kinase: ack1 (MH1LPH_01910), ack2 (MH1LPH_02690), ackA (MH1LPH_16700).

Further reactions:
Phosphoenolpyruvate => Pyruvate. ATP + Pyruvate <=> ADP + Phosphoenolpyruvate (R00200, EC 2.7.1.40). Catalysed by pyruvate kinase: pyk (MH1LPH_14500).
Pyruvate => Acetyl phosphate. Pyruvate + Orthophosphate + Oxygen <=> Acetyl phosphate + Hydrogen peroxide + CO2 (R00207, EC 1.2.3.3). Catalysed by pyruvate oxidase: pox4 (MH1LPH_15460).
Acetyl phosphate => Acetate. Acetyl phosphate + H2O <=> Acetate + Orthophosphate (R00317, EC 3.6.1.7). Catalysed by acylphosphatase: acyP (MH1LPH_12100).
Pyruvate => Oxaloacetate. ATP + Pyruvate + HCO3- <=> ADP + Orthophosphate + Oxaloacetate (R00344, EC 6.4.1.1). Catalysed by pyruvate carboxylase: pycA (MH1LPH_15850).
Acetyl-CoA => Malonyl-CoA. ATP + Acetyl-CoA + HCO3- <=> ADP + Orthophosphate + Malonyl-CoA (R00742, EC 6.4.1.2). Catalysed by acetyl-CoA carboxylase, biotin carboxylase subunit: accC1 (MH1LPH_04790); acetyl-CoA carboxylase carboxyl transferase subunit beta: accD1 (MH1LPH_04800); acetyl-CoA carboxylase biotin carboxyl carrier protein: accB3 (MH1LPH_03390), accB1 (MH1LPH_04780).
Oxaloacetate <=> Phosphoenolpyruvate. ATP + Oxaloacetate <=> ADP + Phosphoenolpyruvate + CO2 (R00341, EC 4.1.1.49). Catalysed by phosphoenolpyruvate carboxykinase (ATP): pck (MH1LPH_26890).
Phosphoenolpyruvate => Pyruvate. Nucleoside triphosphate + Pyruvate <=> NDP + Phosphoenolpyruvate (R02320, EC 2.7.1.40). Catalysed by pyruvate kinase: pyk.
(S)-Malate <=> Fumarate. (S)-Malate <=> Fumarate + H2O (R01082, EC 4.2.1.2). Catalysed by fumarate hydratase, class II: fum (MH1LPH_20870).
(S)-Malate => (S)-Lactate. (S)-Malate <=> (S)-Lactate + CO2 (R11074, EC 4.1.1.101). Catalysed by malolactic enzyme: mleS (MH1LPH_08860).
(S)-Lactate <=> Pyruvate. (S)-Lactate + NAD+ <=> Pyruvate + NADH + H+ (R00703, EC 1.1.1.27). Catalysed by L-lactate dehydrogenase: ldh1 (MH1LPH_04220), hicD2 (MH1LPH_09810), hicD3 (MH1LPH_18690).
(S)-Lactate <=> (R)-Lactate (R01450, EC 5.1.2.1). Catalysed by lactate racemase: larA (MH1LPH_07110).
Acetaldehyde <=> Acetyl-CoA. Acetaldehyde + CoA + NAD+ <=> Acetyl-CoA + NADH + H+ (R00228, EC 1.2.1.10). Catalysed by acetaldehyde dehydrogenase / alcohol dehydrogenase: acdH (MH1LPH_02870).
Ethanol <=> Acetaldehyde. Ethanol + NAD+ <=> Acetaldehyde + NADH + H+ (R00754, EC 1.1.1.1). Catalysed by acetaldehyde dehydrogenase / alcohol dehydrogenase: acdH.

Modules complete in this genome:
Phosphate acetyltransferase-acetate kinase pathway, acetyl-CoA => acetate (M00579)
Pyruvate oxidation, pyruvate => acetyl-CoA (M00307)
